Pathway: Other glycan degradation - Klebsiella planticola
KEGG pathway rpln00511
Organism: Klebsiella planticola (Prokaryotes > Bacteria > Enterobacteria > Klebsiella)
Derived from the reference map by orthology, which does not show that the pathway is active here.
Class: Metabolism > Glycan biosynthesis and metabolism

Genes:
* lacZ (B1209_12405): beta-D-galactosidase [K01190; EC 3.2.1.23]
* B1209_08885: beta-N-acetylhexosaminidase [K12373; EC 3.2.1.52]
* B1209_24280: beta-N-acetylhexosaminidase [K12373; EC 3.2.1.52]
